L-threonine biosynthesis in Pradoshia eiseniae

Class: Amino-acid biosynthesis. Proteins placed by automatic annotation (unreviewed entries).

Sub-pathway: L-threonine from L-aspartate
Step 1 of 5: aspartate kinase (EC 2.7.2.4). Genes: CYL18_12050 (A0A2S7MZ05), CYL18_07995 (A0A2S7N1E3)
  L-aspartate + ATP = 4-phospho-L-aspartate + ADP [RHEA:23776]
Step 2 of 5: aspartate-semialdehyde dehydrogenase (EC 1.2.1.11). Genes: asd (CYL18_08000, A0A2S7N159)
  L-aspartate 4-semialdehyde + phosphate + NADP(+) = 4-phospho-L-aspartate + NADPH + H(+) [RHEA:24284]
Step 3 of 5: homoserine dehydrogenase (EC 1.1.1.3). Genes: CYL18_10400 (A0A2S7MZJ1)
  L-homoserine + NADP(+) = L-aspartate 4-semialdehyde + NADPH + H(+) [RHEA:15761]
Step 4 of 5: homoserine kinase (EC 2.7.1.39). Genes: thrB (CYL18_10390, A0A2S7MZG3)
  L-homoserine + ATP = O-phospho-L-homoserine + ADP + H(+) [RHEA:13985]
Step 5 of 5: threonine synthase (EC 4.2.3.1). Genes: CYL18_10395 (A0A2S7MZM4)
  O-phospho-L-homoserine + H2O = L-threonine + phosphate [RHEA:10840]
